Organism: Setaria italica
Source: MapMan bin assignment (PLAZA 5.0)

Genes assigned to this bin (6):
Seita.3G133700, Seita.3G340400, Seita.5G162800, Seita.5G238000, Seita.8G223000, Seita.9G504100

MapMan bin: Vesicle trafficking > post-Golgi trafficking > clathrin coated vesicle (CCV) machinery > CCV accessory factor activities > clathrin uncoating protein (AUL)
Identifier: 22.3.1.8.4
Parent bin: Vesicle trafficking > post-Golgi trafficking > clathrin coated vesicle (CCV) machinery > CCV accessory factor activities
